FAD biosynthesis in Roseinatronobacter thiooxidans

Class: Cofactor biosynthesis. Proteins placed by automatic annotation (unreviewed entries).

Sub-pathway: FAD from FMN
Step 1 of 1: FAD synthase (EC 2.7.7.2); riboflavin kinase (EC 2.7.1.26). Genes: LY56_02293 (A0A2W7Q119)
  FMN + ATP + H(+) = FAD + diphosphate [RHEA:17237]
  riboflavin + ATP = FMN + ADP + H(+) [RHEA:14357]
